Ubiquinone biosynthesis in Caenibius tardaugens NBRC 16725

Genome GCF_003860345.1 (Alphaproteobacteria); 8 of 9 orthologous groups present.

- UbiC, Chorismate lyase (COG3161; EC 4.1.3.40): EGO55_RS11170 (WP_021691563.1, 190 aa)
  chorismate = 4-hydroxybenzoate + pyruvate
- UbiA, 4-hydroxybenzoate polyprenyltransferase (COG0382; EC 2.5.1.39): EGO55_RS15120 (WP_021688538.1, 300 aa)
  an all-trans-polyprenyl diphosphate + 4-hydroxybenzoate = a 4-hydroxy-3-(all-trans-polyprenyl)benzoate + diphosphate
- UbiD, 3-polyprenyl-4-hydroxybenzoate decarboxylase catalytic subunit (COG0043; EC 4.1.1.98): EGO55_RS07460 (WP_084620321.1, 509 aa)
  a 4-hydroxy-3-(all-trans-polyprenyl)benzoate + H(+) = a 2-(all-trans-polyprenyl)phenol + CO2
- UbiH, 2-polyprenyl-6-methoxyphenol hydroxylase (COG0654; EC 1.14.13.240): EGO55_RS05615 (WP_021691213.1, 536 aa), EGO55_RS14700 (WP_021688622.1, 404 aa)
  a 2-(all-trans-polyprenyl)phenol + NADPH + O2 + H(+) = a 3-(all-trans-polyprenyl)benzene-1,2-diol + NADP(+) + H2O
- AarF, Probable protein kinase of UbiI (COG0661): EGO55_RS11780 (WP_021690098.1, 518 aa), EGO55_RS19760 (WP_021691762.1, 514 aa)
- UbiG, 2-polyprenyl-6-hydroxyphenol methylase (COG2227; EC 2.1.1.222): EGO55_RS06050 (WP_021690961.1, 279 aa), EGO55_RS15930 (WP_021688382.1, 253 aa)
  a 3-(all-trans-polyprenyl)benzene-1,2-diol + S-adenosyl-L-methionine = a 2-methoxy-6-(all-trans-polyprenyl)phenol + S-adenosyl-L-homocysteine + H(+)
- COQ7, Demethoxyubiquinone hydroxylase (COG2941; EC 1.14.99.60): EGO55_RS08350 (WP_021689882.1, 174 aa)
  a 5-methoxy-2-methyl-3-(all-trans-polyprenyl)benzene-1,4-diol + AH2 + O2 = a 3-demethylubiquinol + A + H2O
- COQ4, Ubiquinone biosynthesis protein COQ4 (COG5031; EC 4.1.1.130): EGO55_RS00920 (WP_021689101.1, 300 aa), EGO55_RS02550 (WP_021689424.1, 273 aa), EGO55_RS02690 (WP_021689452.1, 285 aa), EGO55_RS02755 (WP_021689465.1, 274 aa), EGO55_RS06315 (WP_021690908.1, 271 aa), EGO55_RS06425 (WP_021690886.1, 283 aa), EGO55_RS10235 (WP_021689506.1, 290 aa), EGO55_RS13420 (WP_021690417.1, 283 aa), EGO55_RS13465 (WP_021690426.1, 290 aa), EGO55_RS13815 (WP_021688798.1, 302 aa)
  a 4-hydroxy-3-methoxy-5-(all-trans-polyprenyl)benzoate + H(+) = a 2-methoxy-6-(all-trans-polyprenyl)phenol + CO2
Not found in this genome: UbiX (COG0163)
